Tetrahydrofolate interconversion in Parashewanella spongiae

Class: One-carbon metabolism. Proteins placed by automatic annotation (unreviewed entries).

Member: glycine hydroxymethyltransferase (EC 2.1.2.1). Genes: glyA (D5R81_14150, A0A3A6TGX7), glyA (D5R81_12025, A0A3A6U514)
  (6R)-5,10-methylene-5,6,7,8-tetrahydrofolate + glycine + H2O = (6S)-5,6,7,8-tetrahydrofolate + L-serine [RHEA:15481]
Member: methylenetetrahydrofolate reductase (NADH) (EC 1.5.1.54); methylenetetrahydrofolate reductase [NAD(P)H] (EC 1.5.1.20). Genes: D5R81_11065 (A0A3A6U8F7)
  (6S)-5-methyl-5,6,7,8-tetrahydrofolate + NAD(+) = (6R)-5,10-methylene-5,6,7,8-tetrahydrofolate + NADH + H(+) [RHEA:19821]
Member: methenyltetrahydrofolate cyclohydrolase (EC 3.5.4.9); methylenetetrahydrofolate dehydrogenase (NADP(+)) (EC 1.5.1.5). Genes: folD (D5R81_14240, A0A3A6U0R2)
  (6R)-5,10-methenyltetrahydrofolate + H2O = (6R)-10-formyltetrahydrofolate + H(+) [RHEA:23700]
  (6R)-5,10-methylene-5,6,7,8-tetrahydrofolate + NADP(+) = (6R)-5,10-methenyltetrahydrofolate + NADPH [RHEA:22812]
